Siroheme biosynthesis in Halanaerobium salsuginis

Class: Porphyrin-containing compound metabolism. Proteins placed by automatic annotation (unreviewed entries).

Sub-pathway: sirohydrochlorin from precorrin-2
Step 1 of 1: precorrin-2 dehydrogenase (EC 1.3.1.76). Genes: SAMN02983006_01791 (A0A1I4JRM8)
  precorrin-2 + NAD(+) = sirohydrochlorin + NADH + 2 H(+) [RHEA:15613]
